L-serine biosynthesis in Psychrobacter urativorans

Class: Amino-acid biosynthesis. Proteins placed by automatic annotation (unreviewed entries).

Sub-pathway: L-serine from 3-phospho-D-glycerate
Step 1 of 3: phosphoglycerate dehydrogenase (EC 1.1.1.95); 2-oxoglutarate reductase (EC 1.1.1.399). Genes: AOC03_08475 (A0A0M4U5A8)
  (2R)-3-phosphoglycerate + NAD(+) = 3-phosphooxypyruvate + NADH + H(+) [RHEA:12641]
  (R)-2-hydroxyglutarate + NAD(+) = 2-oxoglutarate + NADH + H(+) [RHEA:49612]
Step 2 of 3: phosphoserine transaminase (EC 2.6.1.52). Genes: serC (AOC03_00410, A0A0M4T5X9)
  O-phospho-L-serine + 2-oxoglutarate = 3-phosphooxypyruvate + L-glutamate [RHEA:14329]
  4-(phosphooxy)-L-threonine + 2-oxoglutarate = (R)-3-hydroxy-2-oxo-4-phosphooxybutanoate + L-glutamate [RHEA:16573]
Step 3 of 3: phosphoserine phosphatase (EC 3.1.3.3). Genes: AOC03_04805 (A0A0M4T776)
  O-phospho-L-serine + H2O = L-serine + phosphate [RHEA:21208]
  O-phospho-D-serine + H2O = D-serine + phosphate [RHEA:24873]
